One subsystem of EMBL GEMs Microvirga guangxiensis CGMCC 1 7666, a genome-scale metabolic model of Microvirga guangxiensis CGMCC 1 7666: 3 reactions and 1 gene.
The model file names no subsystems; reactions are grouped by the subsystem or pathway that their identifiers have in BiGG, VMH, KEGG or MetaCyc, so a group may be only a fragment of its pathway.

reaction | equation | compartment | EC | gene rule | PMID
Galactose 1 phosphate uridylyltransferase | Alpha-D-Galactose 1-phosphate + H+ + UTP ⇌ Diphosphate + UDPgalactose | cytosol | 2.7.7.64 | - | -
Beta-glucuronidase (tryptophanyl) | H2O + Tryptophanyl-beta-D-glucuronide → D-Glucuronate + H+ + L-Tryptophan | cytosol | - | WP_091131007.1 | -
Glucuronosyltransferase (tryptophanyl) | L-Tryptophan + UDP-D-glucuronate ⇌ UDP + Tryptophanyl-beta-D-glucuronide | cytosol | - | - | -

Subsystem: Galactose metabolism